Organism: Eudyptes filholi. Proteins placed by automatic annotation (unreviewed entries).

Sub-pathway: L-homocysteine from S-adenosyl-L-homocysteine
Step 1 of 1: adenosylhomocysteinase (EC 3.13.2.1). Genes: AHCYL2 (FQV13_0008043, A0A8K0FIW3), ahcy-a (FQV13_0014934, A0A8K0FL11), Ahcyl1 (FQV13_0005353, A0A8K0FP18)
  S-adenosyl-L-homocysteine + H2O = L-homocysteine + adenosine [RHEA:21708]

Pathway: L-homocysteine biosynthesis (amino-acid biosynthesis) in Eudyptes filholi.
